RNA biosynthesis > RNA polymerase II-dependent transcription > transcription co-activation > TFIId complex > component TAF11
Aegilops tauschii, MapMan bin assignment (PLAZA 5.0)

Identifier: 15.3.4.2.7
Parent bin: RNA biosynthesis > RNA polymerase II-dependent transcription > transcription co-activation > TFIId complex

Genes assigned to this bin (1):
- AET3Gv20642800
